Organism: Corynebacterium phocae. Proteins placed by automatic annotation (unreviewed entries).

Sub-pathway: AMP from ADP
Step 1 of 1: adenylate kinase (EC 2.7.4.3). Genes: adk (CPHO_10325, A0A1L7D506)
  AMP + ATP = 2 ADP [RHEA:12973]

Sub-pathway: AMP from adenine
Step 1 of 1: adenine phosphoribosyltransferase (EC 2.4.2.7). Genes: apt (CPHO_05470, A0A1L7D3B5)
  AMP + diphosphate = 5-phospho-alpha-D-ribose 1-diphosphate + adenine [RHEA:16609]

Pathway: AMP biosynthesis via salvage pathway (purine metabolism) in Corynebacterium phocae.
